Organism: Rasiella rasia RR4-40, genome GCF_011044175.1 (Bacteroidota); 4 of 9 orthologous groups of one pathway present.

- UbiA, 4-hydroxybenzoate polyprenyltransferase (COG0382; EC 2.5.1.39): G5B37_RS05120 (WP_164678992.1, 304 aa), G5B37_RS07635 (WP_164679453.1, 301 aa)
- UbiH, 2-polyprenyl-6-methoxyphenol hydroxylase (COG0654; EC 1.14.13.240): G5B37_RS13160 (WP_164680952.1, 467 aa)
- UbiG, 2-polyprenyl-6-hydroxyphenol methylase (COG2227; EC 2.1.1.222): G5B37_RS00010 (WP_164678006.1, 212 aa), G5B37_RS00130 (WP_164678028.1, 317 aa), G5B37_RS00225 (WP_164678046.1, 209 aa), G5B37_RS01610 (WP_164678316.1, 257 aa), G5B37_RS01705 (WP_164678329.1, 244 aa), G5B37_RS05675 (WP_164679094.1, 238 aa), G5B37_RS10100 (WP_263649781.1, 282 aa), G5B37_RS13180 (WP_164680490.1, 265 aa)
- COQ4, Ubiquinone biosynthesis protein COQ4 (COG5031; EC 4.1.1.130): G5B37_RS05850 (WP_263649853.1, 170 aa)
Not found in this genome: UbiC (COG3161), UbiD (COG0043), UbiX (COG0163), AarF (COG0661), COQ7 (COG2941)

Pathway or system: Ubiquinone biosynthesis.
